Histidine metabolism - Xanthomonas vesicatoria
KEGG pathway xve00340
Organism: Xanthomonas vesicatoria (Prokaryotes > Bacteria > other Gammaproteobacteria > Xanthomonas)
Derived from the reference map by orthology, which does not show that the pathway is active here.
Class: Metabolism > Amino acid metabolism

## Histidine biosynthesis, PRPP => histidine (module M00026, complete in this genome)
(1) 5-Phospho-alpha-D-ribose 1-diphosphate <=> 1-(5-Phospho-D-ribosyl)-ATP. 1-(5-Phospho-D-ribosyl)-ATP + Diphosphate <=> ATP + 5-Phospho-alpha-D-ribose 1-diphosphate (R01071, EC 2.4.2.17). Catalysed by ATP phosphoribosyltransferase: BJD12_00565.
(2) 1-(5-Phospho-D-ribosyl)-ATP => Phosphoribosyl-AMP. 1-(5-Phospho-D-ribosyl)-ATP + H2O <=> Phosphoribosyl-AMP + Diphosphate (R04035, EC 3.6.1.31). Catalysed by phosphoribosyl-AMP cyclohydrolase / phosphoribosyl-ATP pyrophosphohydrolase: BJD12_00600.
(3) Phosphoribosyl-AMP => 5-(5-Phospho-D-ribosylaminoformimino)-1-(5-phosphoribosyl)-imidazole-4-carboxamide. Phosphoribosyl-AMP + H2O <=> 5-(5-Phospho-D-ribosylaminoformimino)-1-(5-phosphoribosyl)-imidazole-4-carboxamide (R04037, EC 3.5.4.19). Catalysed by phosphoribosyl-AMP cyclohydrolase / phosphoribosyl-ATP pyrophosphohydrolase: BJD12_00600.
(4) 5-(5-Phospho-D-ribosylaminoformimino)-1-(5-phosphoribosyl)-imidazole-4-carboxamide <=> N-(5'-Phospho-D-1'-ribulosylformimino)-5-amino-1-(5''-phospho-D-ribosyl)-4-imidazolecarboxamide (R04640, EC 5.3.1.16). Catalysed by phosphoribosylformimino-5-aminoimidazole carboxamide ribotide isomerase: BJD12_00590.
(5) N-(5'-Phospho-D-1'-ribulosylformimino)-5-amino-1-(5''-phospho-D-ribosyl)-4-imidazolecarboxamide => D-erythro-1-(Imidazol-4-yl)glycerol 3-phosphate. N-(5'-Phospho-D-1'-ribulosylformimino)-5-amino-1-(5''-phospho-D-ribosyl)-4-imidazolecarboxamide + L-Glutamine <=> D-erythro-1-(Imidazol-4-yl)glycerol 3-phosphate + 1-(5'-Phosphoribosyl)-5-amino-4-imidazolecarboxamide + L-Glutamate (R04558, EC 4.3.2.10). Catalysed by imidazole glycerol-phosphate synthase subunit HisF: BJD12_00595; imidazole glycerol-phosphate synthase subunit HisH: BJD12_00585.
(6) D-erythro-1-(Imidazol-4-yl)glycerol 3-phosphate => 3-(Imidazol-4-yl)-2-oxopropyl phosphate. D-erythro-1-(Imidazol-4-yl)glycerol 3-phosphate <=> 3-(Imidazol-4-yl)-2-oxopropyl phosphate + H2O (R03457, EC 4.2.1.19). Catalysed by imidazoleglycerol-phosphate dehydratase / histidinol-phosphatase: BJD12_00580.
(7) 3-(Imidazol-4-yl)-2-oxopropyl phosphate <=> L-Histidinol phosphate. L-Histidinol phosphate + 2-Oxoglutarate <=> 3-(Imidazol-4-yl)-2-oxopropyl phosphate + L-Glutamate (R03243, EC 2.6.1.9). Catalysed by histidinol-phosphate aminotransferase: BJD12_00575, BJD12_08085, BJD12_21450.
(8) L-Histidinol phosphate => L-Histidinol. L-Histidinol phosphate + H2O <=> L-Histidinol + Orthophosphate (R03013, EC 3.1.3.15). Catalysed by imidazoleglycerol-phosphate dehydratase / histidinol-phosphatase: BJD12_00580.
(9) L-Histidinol => L-Histidinal. L-Histidinol + NAD+ <=> L-Histidinal + NADH + H+ (R03012, EC 1.1.1.23). Catalysed by histidinol dehydrogenase: BJD12_00570.
(10) L-Histidinal => L-Histidine. L-Histidinal + H2O + NAD+ <=> L-Histidine + NADH + H+ (R01163, EC 1.1.1.23). Catalysed by histidinol dehydrogenase: BJD12_00570.

## Histidine degradation, histidine => N-formiminoglutamate => glutamate (module M00045, complete in this genome)
(1) L-Histidine => Urocanate. L-Histidine <=> Urocanate + Ammonia (R01168, EC 4.3.1.3). Catalysed by histidine ammonia-lyase: BJD12_21525.
(2) Urocanate => 4-Imidazolone-5-propanoate. 4-Imidazolone-5-propanoate <=> Urocanate + H2O (R02914, EC 4.2.1.49). Catalysed by urocanate hydratase: BJD12_21515.
(3) 4-Imidazolone-5-propanoate => N-Formimino-L-glutamate. 4-Imidazolone-5-propanoate + H2O <=> N-Formimino-L-glutamate (R02288, EC 3.5.2.7). Catalysed by imidazolonepropionase: BJD12_21530.
(4) N-Formimino-L-glutamate => N-Formyl-L-glutamate. N-Formimino-L-glutamate + H2O <=> N-Formyl-L-glutamate + Ammonia (R02286, EC 3.5.3.13). Catalysed by formimidoylglutamate deiminase: BJD12_21535.
(5) N-Formyl-L-glutamate => L-Glutamate. N-Formyl-L-glutamate + H2O <=> Formate + L-Glutamate (R00525, EC 3.5.1.68). Catalysed by N-formylglutamate deformylase: BJD12_21520.

## Further reactions
* L-Glutamate + L-Cysteine => gamma-L-Glutamyl-L-cysteine. ATP + L-Glutamate + L-Cysteine <=> ADP + Orthophosphate + gamma-L-Glutamyl-L-cysteine (R00894, EC 6.3.2.2). Catalysed by glutamate---cysteine ligase: BJD12_08610.
* L-Histidine => Hercynine. L-Histidine + 3 S-Adenosyl-L-methionine + H+ <=> Hercynine + 3 S-Adenosyl-L-homocysteine (R01169, EC 2.1.1.44). Catalysed by L-histidine Nalpha-methyltransferase: BJD12_13500.
* Imidazole-4-acetaldehyde => Imidazole-4-acetate. Imidazole-4-acetaldehyde + NAD+ + H2O <=> Imidazole-4-acetate + NADH + H+ (R04065, EC 1.2.1.3). Catalysed by aldehyde dehydrogenase (NAD+): BJD12_17325.
* N-Methylhistamine => Methylimidazole acetaldehyde. N-Methylhistamine + H2O + Oxygen <=> Methylimidazole acetaldehyde + Ammonia + Hydrogen peroxide (R04674, EC 1.4.3.4). Catalysed by monoamine oxidase: BJD12_08100.

## Modules complete in this genome
* Histidine biosynthesis, PRPP => histidine (M00026)
* Histidine degradation, histidine => N-formiminoglutamate => glutamate (M00045)
